Regulon: gene08492-v1.0-hybrid targets
Species: Fragaria vesca
Database: PlantRegMap
Method: promoter scan with the factor's binding motif, no further support

Genes with the motif in their promoter (292):
gene00280-v1.0-hybrid, gene00348-v1.0-hybrid, gene00414-v1.0-hybrid, gene00486-v1.0-hybrid, gene00919-v1.0-hybrid, gene00965-v1.0-hybrid, gene01004-v1.0-hybrid, gene01312-v1.0-hybrid, gene01339-v1.0-hybrid, gene01436-v1.0-hybrid, gene01823-v1.0-hybrid, gene01984-v1.0-hybrid, gene02081-v1.0-hybrid, gene02179-v1.0-hybrid, gene02287-v1.0-hybrid, gene02430-v1.0-hybrid, gene02432-v1.0-hybrid, gene02615-v1.0-hybrid, gene02698-v1.0-hybrid, gene03111-v1.0-hybrid, gene03123-v1.0-hybrid, gene03147-v1.0-hybrid, gene03349-v1.0-hybrid, gene03444-v1.0-hybrid, gene03460-v1.0-hybrid,
gene03492-v1.0-hybrid, gene03529-v1.0-hybrid, gene03724-v1.0-hybrid, gene04210-v1.0-hybrid, gene04397-v1.0-hybrid, gene04435-v1.0-hybrid, gene04464-v1.0-hybrid, gene04522-v1.0-hybrid, gene04815-v1.0-hybrid, gene05190-v1.0-hybrid, gene05234-v1.0-hybrid, gene05242-v1.0-hybrid, gene05326-v1.0-hybrid, gene05383-v1.0-hybrid, gene05737-v1.0-hybrid, gene05747-v1.0-hybrid, gene05764-v1.0-hybrid, gene06058-v1.0-hybrid, gene06405-v1.0-hybrid, gene06406-v1.0-hybrid, gene06471-v1.0-hybrid, gene06633-v1.0-hybrid, gene06847-v1.0-hybrid, gene06888-v1.0-hybrid, gene06896-v1.0-hybrid,
gene07087-v1.0-hybrid, gene07344-v1.0-hybrid, gene07345-v1.0-hybrid, gene07365-v1.0-hybrid, gene07366-v1.0-hybrid, gene07439-v1.0-hybrid, gene07607-v1.0-hybrid, gene07688-v1.0-hybrid, gene07916-v1.0-hybrid, gene08043-v1.0-hybrid, gene08044-v1.0-hybrid, gene08076-v1.0-hybrid, gene08342-v1.0-hybrid, gene08351-v1.0-hybrid, gene08827-v1.0-hybrid, gene09168-v1.0-hybrid, gene09184-v1.0-hybrid, gene09207-v1.0-hybrid, gene09244-v1.0-hybrid, gene09365-v1.0-hybrid, gene09513-v1.0-hybrid, gene09521-v1.0-hybrid, gene09569-v1.0-hybrid, gene09620-v1.0-hybrid, gene09877-v1.0-hybrid,
gene09883-v1.0-hybrid, gene10201-v1.0-hybrid, gene10285-v1.0-hybrid, gene10349-v1.0-hybrid, gene10512-v1.0-hybrid, gene10615-v1.0-hybrid, gene10654-v1.0-hybrid, gene10740-v1.0-hybrid, gene10922-v1.0-hybrid, gene11036-v1.0-hybrid, gene11202-v1.0-hybrid, gene11228-v1.0-hybrid, gene11579-v1.0-hybrid, gene11827-v1.0-hybrid, gene11835-v1.0-hybrid, gene11969-v1.0-hybrid, gene11990-v1.0-hybrid, gene12226-v1.0-hybrid, gene12227-v1.0-hybrid, gene12278-v1.0-hybrid, gene12403-v1.0-hybrid, gene12502-v1.0-hybrid, gene12514-v1.0-hybrid, gene12688-v1.0-hybrid, gene12719-v1.0-hybrid,
gene13223-v1.0-hybrid, gene13372-v1.0-hybrid, gene13585-v1.0-hybrid, gene13650-v1.0-hybrid, gene13934-v1.0-hybrid, gene14449-v1.0-hybrid, gene14681-v1.0-hybrid, gene15046-v1.0-hybrid, gene15071-v1.0-hybrid, gene15170-v1.0-hybrid, gene15282-v1.0-hybrid, gene15300-v1.0-hybrid, gene15324-v1.0-hybrid, gene15558-v1.0-hybrid, gene16173-v1.0-hybrid, gene16388-v1.0-hybrid, gene16449-v1.0-hybrid, gene16540-v1.0-hybrid, gene16575-v1.0-hybrid, gene16828-v1.0-hybrid, gene16831-v1.0-hybrid, gene16923-v1.0-hybrid, gene16954-v1.0-hybrid, gene16996-v1.0-hybrid, gene17127-v1.0-hybrid,
gene17201-v1.0-hybrid, gene17202-v1.0-hybrid, gene17273-v1.0-hybrid, gene17316-v1.0-hybrid, gene17495-v1.0-hybrid, gene17722-v1.0-hybrid, gene17782-v1.0-hybrid, gene17783-v1.0-hybrid, gene17800-v1.0-hybrid, gene17916-v1.0-hybrid, gene17992-v1.0-hybrid, gene18065-v1.0-hybrid, gene18109-v1.0-hybrid, gene18311-v1.0-hybrid, gene18560-v1.0-hybrid, gene18561-v1.0-hybrid, gene18773-v1.0-hybrid, gene18910-v1.0-hybrid, gene18983-v1.0-hybrid, gene19227-v1.0-hybrid, gene19252-v1.0-hybrid, gene19264-v1.0-hybrid, gene19630-v1.0-hybrid, gene19722-v1.0-hybrid, gene20007-v1.0-hybrid,
gene20012-v1.0-hybrid, gene20013-v1.0-hybrid, gene20137-v1.0-hybrid, gene20210-v1.0-hybrid, gene20447-v1.0-hybrid, gene20476-v1.0-hybrid, gene20488-v1.0-hybrid, gene20507-v1.0-hybrid, gene20842-v1.0-hybrid, gene20843-v1.0-hybrid, gene20902-v1.0-hybrid, gene20903-v1.0-hybrid, gene21113-v1.0-hybrid, gene21710-v1.0-hybrid, gene21712-v1.0-hybrid, gene21732-v1.0-hybrid, gene21794-v1.0-hybrid, gene21855-v1.0-hybrid, gene21965-v1.0-hybrid, gene22027-v1.0-hybrid, gene22031-v1.0-hybrid, gene22083-v1.0-hybrid, gene22084-v1.0-hybrid, gene22172-v1.0-hybrid, gene22434-v1.0-hybrid,
gene22798-v1.0-hybrid, gene22799-v1.0-hybrid, gene22987-v1.0-hybrid, gene23202-v1.0-hybrid, gene23643-v1.0-hybrid, gene23859-v1.0-hybrid, gene23898-v1.0-hybrid, gene23948-v1.0-hybrid, gene23949-v1.0-hybrid, gene24572-v1.0-hybrid, gene24777-v1.0-hybrid, gene24778-v1.0-hybrid, gene25116-v1.0-hybrid, gene25193-v1.0-hybrid, gene25195-v1.0-hybrid, gene25320-v1.0-hybrid, gene25560-v1.0-hybrid, gene25622-v1.0-hybrid, gene25637-v1.0-hybrid, gene25704-v1.0-hybrid, gene25826-v1.0-hybrid, gene25838-v1.0-hybrid, gene25868-v1.0-hybrid, gene26013-v1.0-hybrid, gene26062-v1.0-hybrid,
gene26108-v1.0-hybrid, gene26163-v1.0-hybrid, gene26322-v1.0-hybrid, gene26892-v1.0-hybrid, gene27052-v1.0-hybrid, gene27095-v1.0-hybrid, gene27116-v1.0-hybrid, gene27373-v1.0-hybrid, gene27450-v1.0-hybrid, gene27597-v1.0-hybrid, gene27721-v1.0-hybrid, gene27754-v1.0-hybrid, gene27916-v1.0-hybrid, gene27989-v1.0-hybrid, gene28007-v1.0-hybrid, gene28144-v1.0-hybrid, gene28176-v1.0-hybrid, gene28431-v1.0-hybrid, gene28432-v1.0-hybrid, gene28478-v1.0-hybrid, gene28655-v1.0-hybrid, gene28666-v1.0-hybrid, gene28766-v1.0-hybrid, gene28784-v1.0-hybrid, gene28966-v1.0-hybrid,
gene29146-v1.0-hybrid, gene29181-v1.0-hybrid, gene29227-v1.0-hybrid, gene29315-v1.0-hybrid, gene29357-v1.0-hybrid, gene29548-v1.0-hybrid, gene29603-v1.0-hybrid, gene30329-v1.0-hybrid, gene30457-v1.0-hybrid, gene30467-v1.0-hybrid, gene30574-v1.0-hybrid, gene30779-v1.0-hybrid, gene30962-v1.0-hybrid, gene31128-v1.0-hybrid, gene31222-v1.0-hybrid, gene31455-v1.0-hybrid, gene31456-v1.0-hybrid, gene31532-v1.0-hybrid, gene31533-v1.0-hybrid, gene31549-v1.0-hybrid, gene31567-v1.0-hybrid, gene31568-v1.0-hybrid, gene31612-v1.0-hybrid, gene31665-v1.0-hybrid, gene31703-v1.0-hybrid,
gene31736-v1.0-hybrid, gene31746-v1.0-hybrid, gene31892-v1.0-hybrid, gene31895-v1.0-hybrid, gene32184-v1.0-hybrid, gene32688-v1.0-hybrid, gene32689-v1.0-hybrid, gene33417-v1.0-hybrid, gene33835-v1.0-hybrid, gene33858-v1.0-hybrid, gene33869-v1.0-hybrid, gene33911-v1.0-hybrid, gene34000-v1.0-hybrid, gene34029-v1.0-hybrid, gene34079-v1.0-hybrid, gene34095-v1.0-hybrid, gene34096-v1.0-hybrid, gene34102-v1.0-hybrid, gene34131-v1.0-hybrid, gene34136-v1.0-hybrid, gene34143-v1.0-hybrid, gene34147-v1.0-hybrid, gene34203-v1.0-hybrid, gene34320-v1.0-hybrid, gene34349-v1.0-hybrid,
gene34369-v1.0-hybrid, gene34467-v1.0-hybrid, gene34480-v1.0-hybrid, gene34494-v1.0-hybrid, gene34623-v1.0-hybrid, gene34665-v1.0-hybrid, gene34792-v1.0-hybrid, gene34800-v1.0-hybrid, gene34867-v1.0-hybrid, gene34890-v1.0-hybrid, gene34894-v1.0-hybrid, gene34897-v1.0-hybrid, gene34907-v1.0-hybrid, gene34912-v1.0-hybrid, gene34914-v1.0-hybrid, gene35028-v1.0-hybrid, gene35090-v1.0-hybrid
